Oxidative phosphorylation - Sutcliffiella horikoshii
KEGG pathway bhk00190
Organism: Sutcliffiella horikoshii (Prokaryotes > Bacteria > Bacilli > Sutcliffiella)
Genes are placed on KEGG's reference pathway by orthology. The organism may not use every step.
Class: Metabolism > Energy metabolism

Reactions
* Succinate + Quinone => Fumarate + Hydroquinone. Quinone + Succinate <=> Hydroquinone + Fumarate (R02164, EC 1.3.5.1). Catalysed by succinate dehydrogenase flavoprotein subunit: B4U37_16285; succinate dehydrogenase iron-sulfur subunit: B4U37_16280; succinate dehydrogenase cytochrome b subunit: B4U37_16290.
* Ubiquinone + NADH + H+ => Ubiquinol + NAD+. Ubiquinone + NADH + H+ + 4 H+ <=> Ubiquinol + NAD+ + 4 H+ (R11945, EC 7.1.1.2). Catalysed by NADH-quinone oxidoreductase subunit A: B4U37_20345; NADH-quinone oxidoreductase subunit B: B4U37_20340; NADH-quinone oxidoreductase subunit C: B4U37_20335; NADH-quinone oxidoreductase subunit D: B4U37_20330; NADH-quinone oxidoreductase subunit H: B4U37_20325; NADH-quinone oxidoreductase subunit I: B4U37_20320; NADH-quinone oxidoreductase subunit J: B4U37_20315; NADH-quinone oxidoreductase subunit K: B4U37_20310; NADH-quinone oxidoreductase subunit L: B4U37_20305; NADH-quinone oxidoreductase subunit M: B4U37_20300; NADH-quinone oxidoreductase subunit N: B4U37_20295.

Other genes on the map
* B4U37_18280: FAD-dependent oxidoreductase [K03885; EC 1.6.5.9]
* B4U37_18320: FAD-dependent oxidoreductase [K03885; EC 1.6.5.9]
* B4U37_12720: menaquinol-cytochrome C reductase [K03886; EC 7.1.1.8]
* B4U37_12715: cytochrome b6 [K03887; EC 7.1.1.8]
* B4U37_12710: cytochrome C oxidase Cbb3 [K03888; EC 7.1.1.8]
* B4U37_09230: protoheme IX farnesyltransferase [K02257; EC 2.5.1.141]
* B4U37_09250: cytochrome c oxidase subunit IVB [K02277; EC 7.1.1.9]
* B4U37_09245: cytochrome (ubi)quinol oxidase subunit III [K02276; EC 7.1.1.9]
* B4U37_01045: cytochrome C [K02274; EC 7.1.1.9]
* B4U37_09240: cytochrome c oxidase subunit I [K02274; EC 7.1.1.9]
* B4U37_01050: cytochrome B5 [K02275; EC 7.1.1.9]
* B4U37_09235: cytochrome c oxidase subunit II [K02275; EC 7.1.1.9]
* B4U37_01060: hypothetical protein [K02275; EC 7.1.1.9]
* B4U37_09225: heme A synthase [K02259; EC 1.17.99.9]
* B4U37_10950: cytochrome ubiquinol oxidase subunit I [K00425; EC 7.1.1.7]
* B4U37_17515: cytochrome ubiquinol oxidase subunit I [K00425; EC 7.1.1.7]
* B4U37_10955: cytochrome D ubiquinol oxidase subunit II [K00426; EC 7.1.1.7]
* B4U37_17520: hypothetical protein [K00426; EC 7.1.1.7]
* B4U37_20365: F0F1 ATP synthase subunit alpha [K02111; EC 7.1.2.2, 7.2.2.1]
* B4U37_20355: ATP synthase subunit beta [K02112; EC 7.1.2.2, 7.2.2.1]
* B4U37_10900: hypothetical protein [K02112; EC 7.1.2.2, 7.2.2.1]
* B4U37_20360: F0F1 ATP synthase subunit gamma [K02115]
* B4U37_20370: F0F1 ATP synthase subunit delta [K02113]
* B4U37_20350: F0F1 ATP synthase subunit epsilon [K02114]
* B4U37_20385: F0F1 ATP synthase subunit A [K02108]
* B4U37_20375: ATP synthase F0 subunit B [K02109]
* B4U37_20380: F0F1 ATP synthase subunit C [K02110]
* B4U37_01285: manganese-dependent inorganic pyrophosphatase [K15986; EC 3.6.1.1]
* B4U37_18985: pyrophosphatase PpaX [K06019; EC 3.6.1.1]
* B4U37_19905: RNA degradosome polyphosphate kinase [K00937; EC 2.7.4.1]

Modules complete in this genome
* Cytochrome bc1 complex respiratory unit (M00151)
* Cytochrome c oxidase, prokaryotes (M00155)
* F-type ATPase, prokaryotes and chloroplasts (M00157)
